Thiamine diphosphate biosynthesis in Acetoanaerobium noterae

Class: Cofactor biosynthesis. Proteins placed by automatic annotation (unreviewed entries).

Sub-pathway: 4-methyl-5-(2-phosphoethyl)-thiazole from 5-(2-hydroxyethyl)-4-methylthiazole
Step 1 of 1: hydroxyethylthiazole kinase (EC 2.7.1.50). Genes: thiM (SAMN02745120_0778, A0A1T5A5S1)
  5-(2-hydroxyethyl)-4-methylthiazole + ATP = 4-methyl-5-(2-phosphooxyethyl)-thiazole + ADP + H(+) [RHEA:24212]

Sub-pathway: thiamine phosphate from 4-amino-2-methyl-5-diphosphomethylpyrimidine and 4-methyl-5-(2-phosphoethyl)-thiazole
Step 1 of 1: thiamine phosphate synthase (EC 2.5.1.3). Genes: thiE (SAMN02745120_0777, A0A1T5A524)
  2-(2-carboxy-4-methylthiazol-5-yl)ethyl phosphate + 4-amino-2-methyl-5-(diphosphooxymethyl)pyrimidine + 2 H(+) = thiamine phosphate + CO2 + diphosphate [RHEA:47848]
  2-[(2R,5Z)-2-carboxy-4-methylthiazol-5(2H)-ylidene]ethyl phosphate + 4-amino-2-methyl-5-(diphosphooxymethyl)pyrimidine + 2 H(+) = thiamine phosphate + CO2 + diphosphate [RHEA:47844]
  4-methyl-5-(2-phosphooxyethyl)-thiazole + 4-amino-2-methyl-5-(diphosphooxymethyl)pyrimidine + H(+) = thiamine phosphate + diphosphate [RHEA:22328]

Not placed at a step:
Member: tRNA uracil 4-sulfurtransferase (EC 2.8.1.4). Genes: thiI (SAMN02745120_0219, A0A1T4ZQH3)
  [ThiI sulfur-carrier protein]-S-sulfanyl-L-cysteine + a uridine in tRNA + 2 reduced [2Fe-2S]-[ferredoxin] + ATP + H(+) = [ThiI sulfur-carrier protein]-L-cysteine + a 4-thiouridine in tRNA + 2 oxidized [2Fe-2S]-[ferredoxin] + AMP + diphosphate [RHEA:24176]
  [ThiS sulfur-carrier protein]-C-terminal Gly-Gly-AMP + S-sulfanyl-L-cysteinyl-[cysteine desulfurase] + AH2 = [ThiS sulfur-carrier protein]-C-terminal-Gly-aminoethanethioate + L-cysteinyl-[cysteine desulfurase] + A + AMP + 2 H(+) [RHEA:43340]
Member: phosphomethylpyrimidine synthase (EC 4.1.99.17). Genes: thiC (SAMN02745120_0776, A0A1T5A520)
  5-amino-1-(5-phospho-beta-D-ribosyl)imidazole + S-adenosyl-L-methionine = 4-amino-2-methyl-5-(phosphooxymethyl)pyrimidine + CO + 5'-deoxyadenosine + formate + L-methionine + 3 H(+) [RHEA:24840]
